Organism: Glycine max
Source: MapMan bin assignment (MapMan store resource 533)

Genes assigned to this bin (11):
ALDH3F1, ALDH3F2, ALDH3H1, ALDH3H2, ALDH3H3, ALDH3H4, ALDH3I1, ALDH3J1, ALDH3J2, ALDH3J3, ALDH3J4

MapMan bin: Enzyme classification > EC_1 oxidoreductases > EC_1.2 oxidoreductase acting on aldehyde or oxo group of donor
Identifier: 50.1.2
Parent bin: Enzyme classification > EC_1 oxidoreductases
